DTTP biosynthesis in Romboutsia hominis

Class: Pyrimidine metabolism. Proteins placed by automatic annotation (unreviewed entries).

Member: thymidylate synthase (FAD) (EC 2.1.1.148). Genes: thyX (FRIFI_2833, A0A2P2BVJ4)
  dUMP + (6R)-5,10-methylene-5,6,7,8-tetrahydrofolate + NADPH + H(+) = dTMP + (6S)-5,6,7,8-tetrahydrofolate + NADP(+) [RHEA:29043]
